Isopentenyl diphosphate biosynthesis via mevalonate pathway in Haloquadratum walsbyi DSM 16790

Class: Isoprenoid biosynthesis. Proteins placed by automatic annotation (unreviewed entries).

Sub-pathway: isopentenyl diphosphate from (R)-mevalonate
Step 1 of 3: mevalonate kinase (EC 2.7.1.36). Genes: mvk (HQ_2925A, Q18G71)
  (R)-mevalonate + ATP = (R)-5-phosphomevalonate + ADP + H(+) [RHEA:17065]
